A KEGG organism pathway
Organism: Macadamia integrifolia (macadamia nut) (Eukaryotes > Plants > Eudicots > Protea family)
Projected from a reference pathway through KEGG orthologs, so not all of it need apply to this organism.

## Interactions and regulation (reference wiring, genes placed by orthology)
* 122084990 [YKT6] activates the complex of 122070694 [VTI1]/122076556 [VTI1]/122078409 [VTI1] + 122066906 [SYP5]/122075398 [SYP5]/122083489 [SYP5].
* 122084233 [SFT1]/122085840 [SFT1] activates the complex of 122084990 [YKT6] + 122058942 [GOSR1]/122082423 [GOSR1]/122085662 [GOSR1] + 122064847 [STX5]/122073856 [STX5]/122085658 [STX5].
* 122057310 [BET1]/122092050 [BET1] activates the complex of 122061959 [SEC22]/122087477 [SEC22]/122089397 [SEC22] + 122073160 [GOSR2] + 122064847 [STX5]/122073856 [STX5]/122085658 [STX5].
* 122061959 [SEC22]/122087477 [SEC22]/122089397 [SEC22] activates the complex of 122089868 [SEC20]/122091697 [SEC20] + 122070378 [USE1]/122076524 [USE1] + 122065472 [STX18].

## Genes
* 122060077: syntaxin-112-like [K08486]
* 122064862: syntaxin-121 [K08486]
* 122066556: syntaxin-related protein KNOLLE [K08486]
* 122067030: syntaxin-132-like [K08486]
* 122073947: syntaxin-112-like [K08486]
* 122085088: syntaxin-124-like [K08486]
* 122085871: syntaxin-121-like [K08486]
* 122087418: syntaxin-132-like [K08486]
* 122094817: syntaxin-112-like [K08486]
* 122094690: syntaxin-41-like [K08489]
* 122064847: syntaxin-31 isoform X1 [K08490]
* 122073856: syntaxin-32-like [K08490]
* 122085658: syntaxin-32-like [K08490]
* 122065472: syntaxin-81 [K08492]
* 122070694: vesicle transport v-SNARE 13-like [K08493]
* 122076556: vesicle transport v-SNARE 13 [K08493]
* 122078409: vesicle transport v-SNARE 13-like [K08493]
* 122058942: Golgi SNAP receptor complex member 1-1 [K08495]
* 122082423: Golgi SNAP receptor complex member 1-2 [K08495]
* 122085662: Golgi SNAP receptor complex member 1-2-like [K08495]
* 122073160: membrin-11 [K08496]
* 122089868: uncharacterized protein LOC122089868 [K08497]
* 122091697: uncharacterized protein LOC122091697 isoform X1 [K08497]
* 122082031: syntaxin-61-like [K08500]
* 122088382: syntaxin-61-like [K08500]
* 122066906: uncharacterized protein LOC122066906 isoform X1 [K08503]
* 122075398: syntaxin-52-like isoform X1 [K08503]
* 122083489: syntaxin-51-like [K08503]
* 122057310: bet1-like SNARE 1-1 [K08504]
* 122092050: bet1-like SNARE 1-1 isoform X1 [K08504]
* 122084233: bet1-like protein At4g14600 [K08505]
* 122085840: bet1-like protein At4g14600 [K08505]
* 122058033: syntaxin-71-like isoform X1 [K08506]
* 122068787: uncharacterized protein LOC122068787 [K08506]
* 122081350: syntaxin-71-like [K08506]
* 122070378: uncharacterized protein LOC122070378 [K08507]
* 122076524: uncharacterized protein LOC122076524 isoform X1 [K08507]
* 122063142: vesicle-associated membrane protein 727-like [K08515]
* 122070358: putative vesicle-associated membrane protein 726 [K08515]
* 122075730: vesicle-associated membrane protein 711 [K08515]
* 122081413: vesicle-associated membrane protein 711-like [K08515]
* 122086565: vesicle-associated membrane protein 714 [K08515]
* 122087416: vesicle-associated membrane protein 727 isoform X1 [K08515]
* 122090822: vesicle-associated membrane protein 724-like [K08515]
* 122091015: vesicle-associated membrane protein 724 [K08515]
* 122093690: vesicle-associated membrane protein 721 [K08515]
* 122084990: VAMP-like protein YKT61 [K08516]
* 122061959: 25.3 kDa vesicle transport protein-like [K08517]
* 122087477: 25.3 kDa vesicle transport protein isoform X1 [K08517]
* 122089397: 25.3 kDa vesicle transport protein [K08517]

Name of this pathway: SNARE interactions in vesicular transport - Macadamia integrifolia (macadamia nut)
KEGG pathway ming04130
Class: Genetic Information Processing > Folding, sorting and degradation
